# ORGLA05G0161500 targets (part 1 of 2)

Organism: Oryza glaberrima
Source: PlantRegMap

Genes with the motif in their promoter (2170):
EPlOGLG00000017167, EPlOGLG00000028419, EPlOGLG00000038306, EPlOGLG00000009056, ORGLA06G0183000, EPlOGLG00000007092, EPlOGLG00000013973, ORGLA02G0331000, ORGLA01G0156200, ORGLA11G0126100, EPlOGLG00000040894, ORGLA09G0074700, EPlOGLG00000019739, ORGLA12G0144900, EPlOGLG00000020409, ORGLA05G0019000, EPlOGLG00000019617, ORGLA05G0186500, EPlOGLG00000009823, EPlOGLG00000020493, EPlOGLG00000036046, EPlOGLG00000013692, EPlOGLG00000008374, ORGLA09G0105400, rps14,
EPlOGLG00000004999, EPlOGLG00000005759, EPlOGLG00000038344, ORGLA02G0115100, ORGLA01G0248800, EPlOGLG00000033945, ORGLA07G0131900, ORGLA03G0375800, EPlOGLG00000034358, EPlOGLG00000001129, ORGLA07G0040900, ORGLA10G0163500, ORGLA01G0318900, EPlOGLG00000010001, EPlOGLG00000018474, EPlOGLG00000030860, EPlOGLG00000008073, EPlOGLG00000030760, ORGLA11G0058700, EPlOGLG00000037764, EPlOGLG00000009627, EPlOGLG00000030097, EPlOGLG00000009509, ORGLA04G0214900, ORGLA09G0113900,
EPlOGLG00000027494, EPlOGLG00000002489, EPlOGLG00000028914, ORGLA02G0334400, EPlOGLG00000039375, EPlOGLG00000018648, EPlOGLG00000022982, EPlOGLG00000003349, ORGLA07G0231700, EPlOGLG00000027394, EPlOGLG00000024338, EPlOGLG00000021292, ORGLA12G0100500, ORGLA02G0085400, ORGLA02G0152800, EPlOGLG00000009676, ORGLA07G0218800, ORGLA08G0031800, EPlOGLG00000025829, EPlOGLG00000021182, EPlOGLG00000038451, ORGLA04G0176700, EPlOGLG00000016309, EPlOGLG00000028845, EPlOGLG00000016095,
EPlOGLG00000027277, EPlOGLG00000015475, ORGLA11G0076400, ORGLA06G0121800, EPlOGLG00000024856, ORGLA09G0138500, EPlOGLG00000001350, EPlOGLG00000027823, EPlOGLG00000014873, EPlOGLG00000040004, ORGLA01G0273100, ORGLA05G0125300, EPlOGLG00000013129, EPlOGLG00000006340, ORGLA03G0161800, EPlOGLG00000026754, EPlOGLG00000033774, EPlOGLG00000017182, ORGLA10G0141700, EPlOGLG00000011529, ORGLA01G0117200, EPlOGLG00000022005, EPlOGLG00000024691, EPlOGLG00000031764, EPlOGLG00000039259,
EPlOGLG00000011352, EPlOGLG00000035200, EPlOGLG00000036684, EPlOGLG00000039660, EPlOGLG00000001171, ORGLA01G0201500, EPlOGLG00000025658, EPlOGLG00000008437, EPlOGLG00000034427, EPlOGLG00000040905, EPlOGLG00000037769, EPlOGLG00000006327, ORGLA01G0328700, ORGLA09G0094200, EPlOGLG00000019713, EPlOGLG00000022056, EPlOGLG00000008694, ORGLA06G0291100, EPlOGLG00000023233, EPlOGLG00000015726, ORGLA02G0075900, EPlOGLG00000013455, ORGLA02G0281100, EPlOGLG00000025199, EPlOGLG00000001435,
ORGLA03G0165300, EPlOGLG00000010236, EPlOGLG00000002878, EPlOGLG00000008203, ORGLA05G0153700, EPlOGLG00000024029, ORGLA07G0039800, ORGLA08G0106200, EPlOGLG00000009955, ORGLA03G0191700, EPlOGLG00000011882, EPlOGLG00000012565, ORGLA02G0127400, EPlOGLG00000004111, ORGLA07G0122200, EPlOGLG00000029799, ORGLA01G0148300, EPlOGLG00000009623, EPlOGLG00000000757, EPlOGLG00000005952, ORGLA09G0124400, ORGLA08G0167700, ORGLA10G0065200, ORGLA12G0139700, EPlOGLG00000011362,
ORGLA12G0164800, EPlOGLG00000031987, EPlOGLG00000016974, ORGLA02G0028100, EPlOGLG00000017917, ORGLA09G0174300, EPlOGLG00000002392, EPlOGLG00000011639, EPlOGLG00000038364, EPlOGLG00000023598, ORGLA07G0004200, EPlOGLG00000027308, rps4, EPlOGLG00000013883, EPlOGLG00000036459, EPlOGLG00000028541, EPlOGLG00000026827, EPlOGLG00000021257, EPlOGLG00000008314, EPlOGLG00000030700, EPlOGLG00000036004, EPlOGLG00000003609, ORGLA07G0241900, ORGLA09G0016300, EPlOGLG00000013771,
EPlOGLG00000002455, EPlOGLG00000014297, EPlOGLG00000013150, EPlOGLG00000038423, EPlOGLG00000009485, EPlOGLG00000013821, ORGLA01G0268200, ORGLA07G0187800, EPlOGLG00000004110, ORGLA09G0003100, EPlOGLG00000038124, EPlOGLG00000039511, EPlOGLG00000027693, EPlOGLG00000018377, EPlOGLG00000024914, EPlOGLG00000017736, EPlOGLG00000009534, EPlOGLG00000039636, EPlOGLG00000005269, EPlOGLG00000011115, EPlOGLG00000006108, EPlOGLG00000033612, ORGLA03G0086200, ORGLA07G0090700, ORGLA11G0050300,
ORGLA06G0216300, EPlOGLG00000005321, ORGLA02G0008000, EPlOGLG00000023953, EPlOGLG00000013466, EPlOGLG00000019508, ORGLA12G0162100, EPlOGLG00000016971, ORGLA03G0139200, EPlOGLG00000028835, EPlOGLG00000036589, ORGLA12G0150200, EPlOGLG00000003383, EPlOGLG00000001918, ORGLA08G0174900, EPlOGLG00000015227, EPlOGLG00000013603, ORGLA02G0163400, ORGLA06G0057000, ORGLA07G0087300, ORGLA05G0056000, ORGLA03G0027300, EPlOGLG00000031521, EPlOGLG00000040535, EPlOGLG00000006579,
EPlOGLG00000037746, ORGLA02G0126700, EPlOGLG00000014967, EPlOGLG00000013770, EPlOGLG00000022371, ORGLA10G0148300, EPlOGLG00000022614, ORGLA06G0227000, EPlOGLG00000006170, EPlOGLG00000012944, ORGLA03G0384500, ORGLA06G0033500, ORGLA07G0069600, EPlOGLG00000040587, EPlOGLG00000040723, EPlOGLG00000030171, ORGLA08G0228500, EPlOGLG00000015555, EPlOGLG00000017647, EPlOGLG00000017920, EPlOGLG00000039605, EPlOGLG00000026421, EPlOGLG00000011768, ORGLA02G0138600, EPlOGLG00000015294,
ORGLA03G0369800, ORGLA07G0133400, ORGLA02G0253400, ORGLA02G0107700, EPlOGLG00000028981, EPlOGLG00000011603, EPlOGLG00000034622, EPlOGLG00000007908, ORGLA03G0413500, ORGLA10G0002100, EPlOGLG00000027797, ndhC, EPlOGLG00000039794, EPlOGLG00000017935, ORGLA02G0358500, EPlOGLG00000019661, ORGLA06G0270500, EPlOGLG00000031123, EPlOGLG00000014038, EPlOGLG00000028561, EPlOGLG00000035398, EPlOGLG00000037671, EPlOGLG00000025905, EPlOGLG00000013438, EPlOGLG00000000949,
ORGLA08G0100500, ORGLA09G0152900, EPlOGLG00000012134, EPlOGLG00000031749, EPlOGLG00000006669, ORGLA05G0046600, EPlOGLG00000012657, EPlOGLG00000004018, ORGLA02G0298700, ORGLA07G0260100, EPlOGLG00000028052, EPlOGLG00000021841, EPlOGLG00000008124, EPlOGLG00000011782, EPlOGLG00000010979, ORGLA11G0019900, ORGLA12G0097900, EPlOGLG00000041052, ORGLA09G0180800, EPlOGLG00000007744, EPlOGLG00000002677, EPlOGLG00000025187, ORGLA08G0036800, EPlOGLG00000001740, ORGLA06G0029600,
ORGLA02G0212200, ORGLA10G0059600, EPlOGLG00000012251, ORGLA03G0052600, ORGLA06G0007000, ORGLA06G0001500, EPlOGLG00000017990, EPlOGLG00000037633, ORGLA08G0190400, EPlOGLG00000004831, EPlOGLG00000005223, EPlOGLG00000031577, ORGLA05G0214400, EPlOGLG00000018719, EPlOGLG00000025929, ORGLA06G0288900, EPlOGLG00000020059, EPlOGLG00000029119, ORGLA11G0049700, EPlOGLG00000003181, EPlOGLG00000008873, ORGLA03G0096100, EPlOGLG00000025295, EPlOGLG00000038660, EPlOGLG00000031727,
EPlOGLG00000000975, EPlOGLG00000023638, EPlOGLG00000040068, ORGLA09G0170200, EPlOGLG00000002465, EPlOGLG00000009556, EPlOGLG00000026751, ORGLA02G0205400, EPlOGLG00000036266, ORGLA04G0162300, EPlOGLG00000008335, EPlOGLG00000031475, EPlOGLG00000024871, EPlOGLG00000018455, EPlOGLG00000013011, ORGLA02G0130400, EPlOGLG00000008434, ORGLA11G0042000, EPlOGLG00000017649, EPlOGLG00000006400, EPlOGLG00000031039, EPlOGLG00000001952, EPlOGLG00000014738, EPlOGLG00000026738, EPlOGLG00000014461,
EPlOGLG00000033830, ORGLA03G0175500, ORGLA05G0243700, ORGLA06G0056400, EPlOGLG00000033086, ORGLA01G0188400, ORGLA02G0048200, EPlOGLG00000030080, ORGLA08G0056200, ORGLA03G0042300, EPlOGLG00000026791, EPlOGLG00000012298, EPlOGLG00000004159, EPlOGLG00000020697, EPlOGLG00000018128, EPlOGLG00000007235, ORGLA03G0123500, EPlOGLG00000039640, EPlOGLG00000014915, ORGLA01G0120700, ORGLA06G0083600, EPlOGLG00000039895, EPlOGLG00000012909, EPlOGLG00000031241, EPlOGLG00000015633,
EPlOGLG00000014292, EPlOGLG00000027263, EPlOGLG00000023812, EPlOGLG00000032052, ORGLA01G0282000, EPlOGLG00000018674, EPlOGLG00000015145, ORGLA02G0165900, EPlOGLG00000006380, ORGLA09G0162500, EPlOGLG00000008075, EPlOGLG00000033928, EPlOGLG00000024794, ORGLA01G0008600, ORGLA09G0150500, EPlOGLG00000027274, EPlOGLG00000004075, ORGLA12G0086900, ORGLA03G0380000, ORGLA12G0064400, ORGLA06G0008000, EPlOGLG00000012414, ORGLA03G0088300, ORGLA09G0172900, ORGLA06G0149700,
ORGLA10G0043200, EPlOGLG00000004661, ORGLA06G0209900, EPlOGLG00000024008, EPlOGLG00000029481, EPlOGLG00000033228, EPlOGLG00000002450, ORGLA11G0113300, EPlOGLG00000030495, EPlOGLG00000004785, EPlOGLG00000001333, ORGLA05G0078800, ORGLA02G0101600, EPlOGLG00000028182, EPlOGLG00000035506, EPlOGLG00000001491, ORGLA06G0219800, EPlOGLG00000016064, EPlOGLG00000011944, EPlOGLG00000037231, EPlOGLG00000024178, EPlOGLG00000016409, ORGLA03G0200600, EPlOGLG00000025423, EPlOGLG00000004252,
ORGLA02G0032000, EPlOGLG00000029935, EPlOGLG00000015624, ORGLA01G0123700, EPlOGLG00000025617, ORGLA08G0130400, ORGLA05G0197600, EPlOGLG00000028171, EPlOGLG00000005562, ORGLA02G0195700, EPlOGLG00000037037, EPlOGLG00000019330, ORGLA01G0152000, EPlOGLG00000024586, EPlOGLG00000002004, EPlOGLG00000001215, EPlOGLG00000014432, EPlOGLG00000031924, EPlOGLG00000013987, EPlOGLG00000034591, ORGLA03G0189200, EPlOGLG00000009767, ORGLA08G0105900, ORGLA04G0061800, ORGLA05G0004000,
EPlOGLG00000021146, EPlOGLG00000007399, ORGLA12G0093500, EPlOGLG00000036842, EPlOGLG00000003353, EPlOGLG00000003094, ORGLA09G0050000, EPlOGLG00000000707, EPlOGLG00000020812, ORGLA11G0103100, EPlOGLG00000006153, EPlOGLG00000016640, ORGLA03G0227700, EPlOGLG00000023689, EPlOGLG00000040633, ORGLA05G0047100, EPlOGLG00000027548, ORGLA03G0323300, EPlOGLG00000038453, ORGLA08G0102900, EPlOGLG00000006795, EPlOGLG00000009968, ORGLA02G0322700, EPlOGLG00000002524, EPlOGLG00000023092,
ORGLA03G0125800, EPlOGLG00000006065, ORGLA03G0082900, EPlOGLG00000026707, EPlOGLG00000034930, EPlOGLG00000013052, ORGLA04G0237600, ORGLA12G0126600, EPlOGLG00000014570, EPlOGLG00000012719, ORGLA08G0006900, EPlOGLG00000015889, ORGLA07G0249500, ORGLA01G0397200, EPlOGLG00000010753, EPlOGLG00000040408, ORGLA04G0057900, ORGLA08G0078100, EPlOGLG00000037155, EPlOGLG00000018642, EPlOGLG00000028167, ORGLA04G0134800, EPlOGLG00000029859, EPlOGLG00000031580, EPlOGLG00000030301,
ORGLA10G0116000, EPlOGLG00000025084, EPlOGLG00000018036, EPlOGLG00000040624, EPlOGLG00000034735, ORGLA09G0022200, EPlOGLG00000020220, EPlOGLG00000018765, EPlOGLG00000028987, EPlOGLG00000038242, EPlOGLG00000030561, EPlOGLG00000030868, EPlOGLG00000026847, EPlOGLG00000027819, EPlOGLG00000026892, EPlOGLG00000029695, EPlOGLG00000011137, EPlOGLG00000026873, EPlOGLG00000001298, EPlOGLG00000026489, EPlOGLG00000009301, ORGLA01G0404000, ORGLA11G0199700, ORGLA08G0087300, ORGLA06G0298400,
ORGLA07G0110500, ORGLA10G0083200, ORGLA11G0149000, EPlOGLG00000025175, EPlOGLG00000015070, EPlOGLG00000010545, EPlOGLG00000017690, ORGLA05G0174800, EPlOGLG00000025087, ORGLA12G0072200, EPlOGLG00000011400, EPlOGLG00000009258, EPlOGLG00000033977, EPlOGLG00000012317, EPlOGLG00000028877, EPlOGLG00000030795, EPlOGLG00000015474, EPlOGLG00000015195, EPlOGLG00000019428, EPlOGLG00000008623, EPlOGLG00000025332, EPlOGLG00000016898, EPlOGLG00000024456, EPlOGLG00000016674, EPlOGLG00000034714,
ORGLA12G0069700, EPlOGLG00000000614, ORGLA02G0148400, EPlOGLG00000017109, EPlOGLG00000019840, EPlOGLG00000029768, EPlOGLG00000015960, EPlOGLG00000002192, EPlOGLG00000021760, ORGLA10G0001800, ORGLA10G0055300, EPlOGLG00000009718, ORGLA06G0106400, EPlOGLG00000024009, EPlOGLG00000032387, ORGLA03G0185300, EPlOGLG00000004078, EPlOGLG00000027244, ORGLA04G0217600, EPlOGLG00000010467, EPlOGLG00000020258, EPlOGLG00000003010, EPlOGLG00000030755, ORGLA11G0048100, ORGLA06G0237200,
EPlOGLG00000008231, EPlOGLG00000009151, EPlOGLG00000035069, ORGLA08G0016500, EPlOGLG00000027499, EPlOGLG00000031722, EPlOGLG00000013330, EPlOGLG00000023859, EPlOGLG00000039304, EPlOGLG00000014435, ORGLA04G0055200, ORGLA06G0014600, EPlOGLG00000010761, ORGLA06G0060000, EPlOGLG00000003255, EPlOGLG00000017546, ORGLA07G0029100, EPlOGLG00000011266, EPlOGLG00000029068, ORGLA03G0143600, ORGLA06G0229400, ORGLA03G0246600, EPlOGLG00000034610, ORGLA08G0203200, EPlOGLG00000019299,
ORGLA05G0028000, ORGLA09G0063200, EPlOGLG00000009272, EPlOGLG00000004536, EPlOGLG00000015250, EPlOGLG00000006295, ORGLA03G0201300, ORGLA06G0167100, EPlOGLG00000018653, EPlOGLG00000033731, EPlOGLG00000033290, EPlOGLG00000026733, ORGLA06G0191700, ORGLA10G0015400, EPlOGLG00000019588, ORGLA10G0151000, EPlOGLG00000001437, EPlOGLG00000010165, EPlOGLG00000005642, ORGLA08G0187300, ORGLA09G0032800, EPlOGLG00000013229, EPlOGLG00000015510, EPlOGLG00000004961, EPlOGLG00000010643,
ORGLA08G0015600, EPlOGLG00000037900, EPlOGLG00000023561, EPlOGLG00000004149, ORGLA06G0155300, EPlOGLG00000013117, EPlOGLG00000033927, EPlOGLG00000033686, ORGLA02G0019800, ORGLA03G0103800, EPlOGLG00000003482, EPlOGLG00000029087, EPlOGLG00000013812, EPlOGLG00000014496, EPlOGLG00000027105, EPlOGLG00000031782, ORGLA06G0254500, EPlOGLG00000018964, ORGLA10G0036600, ORGLA03G0072200, EPlOGLG00000009652, EPlOGLG00000018484, ORGLA01G0360100, ORGLA03G0184100, EPlOGLG00000001457,
EPlOGLG00000000893, EPlOGLG00000021362, EPlOGLG00000041089, EPlOGLG00000006573, EPlOGLG00000030379, ORGLA01G0281900, EPlOGLG00000019135, ORGLA07G0085600, EPlOGLG00000037594, EPlOGLG00000039851, EPlOGLG00000012788, EPlOGLG00000006899, ORGLA01G0030700, ORGLA03G0095700, EPlOGLG00000037596, EPlOGLG00000032325, ORGLA11G0085100, EPlOGLG00000031724, EPlOGLG00000025860, EPlOGLG00000005498, EPlOGLG00000002862, EPlOGLG00000031961, EPlOGLG00000009102, EPlOGLG00000005516, EPlOGLG00000010247,
ORGLA05G0195400, EPlOGLG00000005859, ORGLA02G0233200, EPlOGLG00000026727, EPlOGLG00000026404, EPlOGLG00000029958, ORGLA08G0162600, ORGLA02G0278700, EPlOGLG00000027576, EPlOGLG00000024797, EPlOGLG00000025181, EPlOGLG00000031560, ORGLA03G0374300, EPlOGLG00000012992, EPlOGLG00000028788, EPlOGLG00000020124, EPlOGLG00000033942, EPlOGLG00000023784, EPlOGLG00000027528, EPlOGLG00000030125, EPlOGLG00000015285, ORGLA07G0182600, EPlOGLG00000030254, EPlOGLG00000021418, EPlOGLG00000036057,
ORGLA05G0041700, EPlOGLG00000026398, EPlOGLG00000022601, ORGLA02G0160900, EPlOGLG00000036670, EPlOGLG00000007718, ORGLA05G0082800, ORGLA06G0259200, EPlOGLG00000001516, EPlOGLG00000034225, ORGLA05G0245400, EPlOGLG00000009296, EPlOGLG00000033983, EPlOGLG00000011520, EPlOGLG00000002456, EPlOGLG00000036910, EPlOGLG00000032785, ORGLA05G0063800, ORGLA08G0023400, EPlOGLG00000028850, EPlOGLG00000036394, EPlOGLG00000002500, ORGLA08G0164600, ORGLA11G0130100, EPlOGLG00000013827,
EPlOGLG00000026208, ORGLA04G0191600, EPlOGLG00000000990, ORGLA02G0196300, EPlOGLG00000032033, EPlOGLG00000006161, EPlOGLG00000024588, EPlOGLG00000004097, EPlOGLG00000013906, ORGLA01G0172500, ORGLA03G0270500, ORGLA07G0039400, EPlOGLG00000031744, EPlOGLG00000039553, EPlOGLG00000034482, EPlOGLG00000005784, EPlOGLG00000023484, EPlOGLG00000005145, EPlOGLG00000003425, EPlOGLG00000009254, EPlOGLG00000016143, ORGLA05G0067000, EPlOGLG00000018147, EPlOGLG00000022679, ORGLA04G0006300,
EPlOGLG00000007064, EPlOGLG00000035595, EPlOGLG00000011351, EPlOGLG00000003146, EPlOGLG00000035063, ORGLA04G0057200, EPlOGLG00000024387, ORGLA04G0127400, EPlOGLG00000037739, ORGLA10G0090100, EPlOGLG00000031167, EPlOGLG00000015537, EPlOGLG00000019233, ORGLA02G0100900, ORGLA11G0049300, ORGLA06G0255700, EPlOGLG00000029260, EPlOGLG00000002526, EPlOGLG00000028994, EPlOGLG00000035414, EPlOGLG00000041033, ORGLA01G0275900, ORGLA02G0343200, EPlOGLG00000027304, EPlOGLG00000006684,
EPlOGLG00000030506, ORGLA02G0330900, EPlOGLG00000009204, EPlOGLG00000009759, EPlOGLG00000034996, EPlOGLG00000005552, EPlOGLG00000013047, EPlOGLG00000006733, ORGLA06G0078500, EPlOGLG00000029485, EPlOGLG00000024775, ORGLA04G0032000, EPlOGLG00000006725, ORGLA02G0182000, ORGLA03G0273600, EPlOGLG00000031157, EPlOGLG00000005916, EPlOGLG00000022251, ORGLA02G0125600, ORGLA12G0197200, EPlOGLG00000014566, EPlOGLG00000037066, ORGLA06G0041100, EPlOGLG00000037869, EPlOGLG00000011925,
EPlOGLG00000017220, ORGLA10G0150700, EPlOGLG00000034520, EPlOGLG00000035785, EPlOGLG00000004778, ORGLA11G0032600, ORGLA08G0027200, ORGLA06G0160100, ORGLA11G0059800, ORGLA06G0156600, EPlOGLG00000006184, EPlOGLG00000012067, EPlOGLG00000013265, EPlOGLG00000000110, ORGLA03G0078900, EPlOGLG00000003811, ORGLA03G0108700, ORGLA05G0018200, EPlOGLG00000012328, EPlOGLG00000009244, EPlOGLG00000019424, ORGLA08G0045500, EPlOGLG00000011281, EPlOGLG00000019790, EPlOGLG00000030757,
EPlOGLG00000030256, EPlOGLG00000013034, EPlOGLG00000036919, ORGLA11G0160600, EPlOGLG00000005803, ORGLA01G0287400, EPlOGLG00000037009, EPlOGLG00000010242, EPlOGLG00000033599, EPlOGLG00000031982, EPlOGLG00000028841, ORGLA11G0034600, ORGLA01G0320400, EPlOGLG00000008246, EPlOGLG00000026528, EPlOGLG00000011574, ORGLA05G0040900, EPlOGLG00000012833, EPlOGLG00000011265, ORGLA02G0020800, EPlOGLG00000014995, ORGLA01G0111200, ORGLA02G0064300, EPlOGLG00000029609, EPlOGLG00000014179,
EPlOGLG00000011413, EPlOGLG00000012695, EPlOGLG00000015155, EPlOGLG00000002954, ORGLA04G0045300, ORGLA01G0258700, EPlOGLG00000030810, EPlOGLG00000030435, EPlOGLG00000029367, ORGLA11G0058100, EPlOGLG00000019262, ORGLA06G0201400, ORGLA08G0000400, ORGLA05G0236700, ORGLA05G0051500, EPlOGLG00000003285, EPlOGLG00000007446, EPlOGLG00000001921, ORGLA01G0120100, EPlOGLG00000034190, EPlOGLG00000022117, EPlOGLG00000018328, EPlOGLG00000027258, EPlOGLG00000017798, ORGLA07G0062700,
EPlOGLG00000019478, EPlOGLG00000033091, EPlOGLG00000001035, EPlOGLG00000017730, ORGLA12G0091700, EPlOGLG00000028677, ORGLA06G0066300, EPlOGLG00000005535, EPlOGLG00000037311, ORGLA01G0188300, EPlOGLG00000034162, ORGLA06G0084100, ORGLA06G0254100, EPlOGLG00000019095, ORGLA09G0042100, ORGLA06G0055400, EPlOGLG00000039081, EPlOGLG00000014884, EPlOGLG00000014055, EPlOGLG00000024360, EPlOGLG00000025736, EPlOGLG00000030782, ORGLA04G0240300, EPlOGLG00000036429, EPlOGLG00000017731,
EPlOGLG00000008603, ORGLA09G0053900, ORGLA08G0209100, EPlOGLG00000034955, EPlOGLG00000019729, ORGLA05G0195700, EPlOGLG00000005691, EPlOGLG00000028902, EPlOGLG00000022231, ORGLA03G0013400, EPlOGLG00000017441, ORGLA05G0033400, EPlOGLG00000020903, ORGLA09G0102400, ORGLA10G0152600, EPlOGLG00000027008, EPlOGLG00000016752, EPlOGLG00000034112, EPlOGLG00000018074, EPlOGLG00000033970, EPlOGLG00000019436, EPlOGLG00000012294, EPlOGLG00000027247, ORGLA11G0120800, ORGLA08G0181100,
ORGLA02G0076000, EPlOGLG00000003356, EPlOGLG00000030837, EPlOGLG00000034838, EPlOGLG00000004693, ORGLA05G0075000, EPlOGLG00000037067, EPlOGLG00000029301, EPlOGLG00000006037, EPlOGLG00000002982, EPlOGLG00000006824, EPlOGLG00000009990, EPlOGLG00000022086, EPlOGLG00000024519, ORGLA11G0208800, EPlOGLG00000036454, ORGLA05G0244800, EPlOGLG00000021705, ORGLA07G0117400, EPlOGLG00000028552, EPlOGLG00000025963, ORGLA05G0148300, EPlOGLG00000016648, EPlOGLG00000007712, ORGLA10G0004600,
EPlOGLG00000027104, EPlOGLG00000029231, EPlOGLG00000016190, EPlOGLG00000008334, EPlOGLG00000009108, EPlOGLG00000037453, EPlOGLG00000003964, EPlOGLG00000033283, ORGLA07G0184400, EPlOGLG00000023732, EPlOGLG00000027427, EPlOGLG00000037750, EPlOGLG00000017844, EPlOGLG00000007333, EPlOGLG00000026507, EPlOGLG00000013970, EPlOGLG00000008318, EPlOGLG00000033938, EPlOGLG00000011728, EPlOGLG00000005477, EPlOGLG00000041084, EPlOGLG00000003025, ORGLA10G0151300, EPlOGLG00000006180, EPlOGLG00000009068,
EPlOGLG00000033663, EPlOGLG00000017811, ORGLA12G0138300, EPlOGLG00000021880, ORGLA05G0070000, ORGLA01G0398800, ORGLA12G0139500, EPlOGLG00000025177, ORGLA06G0140000, ORGLA05G0061500, EPlOGLG00000030871, ORGLA06G0248200, EPlOGLG00000035499, EPlOGLG00000023802, EPlOGLG00000034897, EPlOGLG00000035622, ORGLA01G0076000, EPlOGLG00000031203, EPlOGLG00000039892, ORGLA03G0342600, EPlOGLG00000004629, EPlOGLG00000025746, EPlOGLG00000036387, EPlOGLG00000002330, EPlOGLG00000013014,
ORGLA12G0169400, EPlOGLG00000010321, ORGLA06G0064100, EPlOGLG00000008103, EPlOGLG00000004503, ORGLA06G0193400, EPlOGLG00000001436, EPlOGLG00000025176, ORGLA02G0326700, ORGLA05G0139700, EPlOGLG00000000085, EPlOGLG00000029980, EPlOGLG00000023486, EPlOGLG00000018640, EPlOGLG00000007465, ORGLA03G0231100, EPlOGLG00000009452, EPlOGLG00000019240, EPlOGLG00000035642, EPlOGLG00000011088, ORGLA05G0141800, ORGLA02G0274700, EPlOGLG00000039793, EPlOGLG00000033408, ORGLA01G0179000,
ORGLA03G0185000, ORGLA06G0152500, EPlOGLG00000006765, ORGLA01G0247500, EPlOGLG00000011024, ORGLA03G0229500, EPlOGLG00000035052, EPlOGLG00000010918, ORGLA01G0124500, EPlOGLG00000028376, EPlOGLG00000036081, EPlOGLG00000005114, ORGLA03G0221800, EPlOGLG00000006785, EPlOGLG00000007440, ORGLA04G0100900, ORGLA04G0278700, EPlOGLG00000040972, EPlOGLG00000037286, ORGLA03G0097300, ORGLA12G0183300, EPlOGLG00000019585, ORGLA08G0160000, EPlOGLG00000030916, ORGLA04G0019600,
ORGLA02G0136000, ORGLA06G0275800, EPlOGLG00000006458, EPlOGLG00000030781, ORGLA01G0178400, ORGLA08G0115100, EPlOGLG00000019837, EPlOGLG00000006805, EPlOGLG00000027092, EPlOGLG00000006816, ORGLA12G0105200, ORGLA11G0133600, EPlOGLG00000026949, EPlOGLG00000006599, ORGLA05G0181600, EPlOGLG00000030830, EPlOGLG00000031461, ORGLA10G0028500, EPlOGLG00000021415, EPlOGLG00000034365, EPlOGLG00000024882, EPlOGLG00000015578, ORGLA01G0068000, EPlOGLG00000027506, EPlOGLG00000016168,
EPlOGLG00000014163, EPlOGLG00000013805, ORGLA01G0372300, EPlOGLG00000001276, EPlOGLG00000027261, EPlOGLG00000028310, EPlOGLG00000003007, ORGLA06G0122300, ORGLA02G0093600, ORGLA05G0067200, ORGLA03G0342200, ORGLA05G0184300, ORGLA03G0078700, EPlOGLG00000001450, EPlOGLG00000007138, EPlOGLG00000041106, ORGLA04G0061000, ORGLA11G0064300, ORGLA01G0349700, ORGLA06G0191600, ORGLA03G0104300, EPlOGLG00000040268, EPlOGLG00000012347, EPlOGLG00000033729, EPlOGLG00000002008
